Virion - Lassa virus and SFTS virus - Bison bison bison (American bison)
KEGG pathway bbis03273
Organism: Bison bison bison (American bison) (Eukaryotes > Animals > Mammals > Artiodactyla)
Derived from the reference map by orthology, which does not show that the pathway is active here.
Class: Genetic Information Processing > Information processing in viruses

Genes
DAG1 (104997204): dystroglycan 1 [K06265]
TFRC (104984539): transferrin receptor protein 1 isoform X1 [K06503]
LAMP1 (104982200): LOW QUALITY PROTEIN: lysosome-associated membrane glycoprotein 1 [K06528]
LAMP2 (104982793): lysosome-associated membrane glycoprotein 2 isoform X1 [K06528]
CD209 (104979767): CD209 antigen [K06563]
NRP2 (105003685): neuropilin 2 [K06819]
MYH11 (104988536): myosin-11 isoform X1 [K10352]
MYH10 (104990731): myosin-10 isoform X1 [K10352]
MYH14 (104995681): LOW QUALITY PROTEIN: myosin-14 [K10352]
MYH9 (105003443): myosin-9 [K10352]
104982231: protocadherin-11 X-linked-like [K16498]
PCDH20 (104984395): protocadherin-20 [K16498]
PCDH7 (104988590): protocadherin-7 [K16498]
PCDH1 (104996241): protocadherin-1 [K16498]
PCDH9 (104999629): protocadherin-9 isoform X1 [K16498]
